Organism: Aquilegia oxysepala
Source: MapMan bin assignment (PLAZA 5.0)

Genes assigned to this bin (5):
Aqoxy2G03508, Aqoxy5G00369, Aqoxy144s010, Aqoxy2G03505, Aqoxy2G03509

MapMan bin: Amino acid metabolism > biosynthesis > shikimate family > tryptophan > tryptophan synthase heterodimer > subunit alpha
Identifier: 4.1.5.3.5.1
Parent bin: Amino acid metabolism > biosynthesis > shikimate family > tryptophan > tryptophan synthase heterodimer
